A KEGG organism pathway
Organism: Candidatus Blochmanniella pennsylvanica (Prokaryotes > Bacteria > Enterobacteria > Blochmanniella)
Genes are placed on KEGG's reference pathway by orthology. The organism may not use every step.

Reaction sequence 1 (genes listed for only part of it):
(1) CO2 + D-Ribulose 1,5-bisphosphate => 3-Phospho-D-glycerate. Reaction R00024. No gene is listed for this step.
(2) 3-Phospho-D-glycerate => 3-Phospho-D-glyceroyl phosphate. ATP + 3-Phospho-D-glycerate <=> ADP + 3-Phospho-D-glyceroyl phosphate (R01512, EC 2.7.2.3). Catalysed by phosphoglycerate kinase: pgk (BPEN_261).
(3) 3-Phospho-D-glyceroyl phosphate => D-Glyceraldehyde 3-phosphate. D-Glyceraldehyde 3-phosphate + Orthophosphate + NAD+ <=> 3-Phospho-D-glyceroyl phosphate + NADH + H+ (R01061, EC 1.2.1.12). Catalysed by glyceraldehyde 3-phosphate dehydrogenase (phosphorylating): gapA (BPEN_451).
(4) D-Glyceraldehyde 3-phosphate <=> Glycerone phosphate (R01015, EC 5.3.1.1). Catalysed by triosephosphate isomerase (TIM): tpiA (BPEN_623).
(5) D-Glyceraldehyde 3-phosphate + Glycerone phosphate => D-Fructose 1,6-bisphosphate. D-Fructose 1,6-bisphosphate <=> Glycerone phosphate + D-Glyceraldehyde 3-phosphate (R01068, EC 4.1.2.13). Catalysed by fructose-bisphosphate aldolase, class II: fbaA (BPEN_262).
(6) D-Fructose 1,6-bisphosphate => D-Fructose 6-phosphate. Reaction R00762. No gene is listed for this step.
(7) D-Fructose 6-phosphate + D-Glyceraldehyde 3-phosphate <=> D-Erythrose 4-phosphate + D-Xylulose 5-phosphate (R01067, EC 2.2.1.1). Catalysed by transketolase: tktA (BPEN_533).
(8) D-Erythrose 4-phosphate + Glycerone phosphate => Sedoheptulose 1,7-bisphosphate. Sedoheptulose 1,7-bisphosphate <=> Glycerone phosphate + D-Erythrose 4-phosphate (R01829, EC 4.1.2.13). Catalysed by fructose-bisphosphate aldolase, class II: fbaA.
(9) From the product of step 7: D-Erythrose 4-phosphate + D-Fructose 6-phosphate => Sedoheptulose 7-phosphate + D-Glyceraldehyde 3-phosphate. Sedoheptulose 7-phosphate + D-Glyceraldehyde 3-phosphate <=> D-Erythrose 4-phosphate + D-Fructose 6-phosphate (R08575, EC 2.2.1.2). Catalysed by transaldolase: talA (BPEN_532).
(10) From the product of step 8: Sedoheptulose 1,7-bisphosphate => Sedoheptulose 7-phosphate. Reaction R01845. No gene is listed for this step.
(11) Sedoheptulose 7-phosphate + D-Glyceraldehyde 3-phosphate <=> D-Ribose 5-phosphate + D-Xylulose 5-phosphate (R01641, EC 2.2.1.1). Catalysed by transketolase: tktA.
(12) D-Ribose 5-phosphate <=> D-Ribulose 5-phosphate (R01056, EC 5.3.1.6). Catalysed by ribose 5-phosphate isomerase A: rpiA (BPEN_263).
(13) From the product of step 11: D-Xylulose 5-phosphate => D-Ribulose 5-phosphate. D-Ribulose 5-phosphate <=> D-Xylulose 5-phosphate (R01529, EC 5.1.3.1). Catalysed by ribulose-phosphate 3-epimerase: rpe (BPEN_590).
(14) D-Ribulose 5-phosphate => D-Ribulose 1,5-bisphosphate. Reaction R01523. No gene is listed for this step.

This pathway is Carbon fixation in photosynthetic organisms - Candidatus Blochmanniella pennsylvanica.
KEGG pathway bpn00710
Class: Metabolism > Energy metabolism
